Galactose metabolism in Dyadobacter jiangsuensis

Class: Carbohydrate metabolism. Proteins placed by automatic annotation (unreviewed entries).

Member: galactokinase (EC 2.7.1.6). Genes: galK (CLV60_109256, A0A2P8FYH7)
  alpha-D-galactose + ATP = alpha-D-galactose 1-phosphate + ADP + H(+) [RHEA:13553]
Member: UDP-glucose 4-epimerase (EC 5.1.3.2). Genes: CLV60_109176 (A0A2P8FY95)
  UDP-alpha-D-glucose = UDP-alpha-D-galactose [RHEA:22168]
